Galactose metabolism in Rothia nasimurium PT 32
Subsystem of EMBL GEMs Rothia nasimurium PT 32, a genome-scale metabolic model of Rothia nasimurium PT 32. It holds 4 reactions and 2 genes.
The model file names no subsystems; reactions are grouped by the subsystem or pathway that their identifiers have in BiGG, VMH, KEGG or MetaCyc, so a group may be only a fragment of its pathway.

1. Galactose 1 phosphate uridylyltransferase (GALT), EC 2.7.7.64
   Alpha-D-Galactose 1-phosphate + H+ + UTP <=> Diphosphate + UDPgalactose  (cytosol)
   Genes: WP_083092470.1

2. Raffinose galactohydrolase (RAFGH), EC 3.2.1.22
   H2O + Raffinose => D-Galactose + Sucrose  (cytosol)
   Genes: WP_083092474.1

3. Beta-glucuronidase (tryptophanyl) (GLCAASE3)
   H2O + Tryptophanyl-beta-D-glucuronide => D-Glucuronate + H+ + L-Tryptophan  (cytosol)

4. Glucuronosyltransferase (tryptophanyl) (GLCURT)
   L-Tryptophan + UDP-D-glucuronate <=> UDP + Tryptophanyl-beta-D-glucuronide  (cytosol)

Genes: WP_083092470.1, WP_083092474.1